Menaquinone biosynthesis in Mycolicibacterium brumae

Class: Quinol/quinone metabolism. Proteins placed by automatic annotation (unreviewed entries).

Sub-pathway: menaquinol from 1,4-dihydroxy-2-naphthoate
Step 1 of 2: 1,4-dihydroxy-2-naphthoate polyprenyltransferase (EC 2.5.1.74). Genes: menA (CQY22_000800, A0A2G5PGU4)
  an all-trans-polyprenyl diphosphate + 1,4-dihydroxy-2-naphthoate + H(+) = a 2-demethylmenaquinol + CO2 + diphosphate [RHEA:26478]
Step 2 of 2: demethylmenaquinone methyltransferase (EC 2.1.1.163). Genes: menG (CQY22_000950, A0A2G5PGX1)
  a 2-demethylmenaquinol + S-adenosyl-L-methionine = a menaquinol + S-adenosyl-L-homocysteine + H(+) [RHEA:42640]

Not placed at a step:
Member: o-succinylbenzoate synthase (EC 4.2.1.113). Genes: menC (CQY22_000915, A0A2G5PHG5)
  (1R,6R)-6-hydroxy-2-succinyl-cyclohexa-2,4-diene-1-carboxylate = 2-succinylbenzoate + H2O [RHEA:10196]
Member: 2-succinyl-5-enolpyruvyl-6-hydroxy-3-cyclohexene-1-carboxylic-acid synthase (EC 2.2.1.9). Genes: menD (CQY22_000935, A0A2G5PHG8)
  isochorismate + 2-oxoglutarate + H(+) = 5-enolpyruvoyl-6-hydroxy-2-succinyl-cyclohex-3-ene-1-carboxylate + CO2 [RHEA:25593]
Member: 1,4-dihydroxy-2-naphthoyl-CoA synthase (EC 4.1.3.36). Genes: menB (CQY22_000890, A0A2G5PHB5)
  2-succinylbenzoyl-CoA + H(+) = 1,4-dihydroxy-2-naphthoyl-CoA + H2O [RHEA:26562]
Other members. Genes: menC (CQY22_005575, A0A2G5PE38)
